Organism: Tarenaya hassleriana
Source: MapMan bin assignment (PLAZA 5.0)

Genes assigned to this bin (1):
- THA.LOC104818093

MapMan bin: Protein homeostasis > ubiquitin-proteasome system > ubiquitin-fold protein conjugation > SUMO conjugation (sumoylation) > SUMO E3 ligase activities > E3 ligase (HPY2/NSE2)
Identifier: 19.2.2.2.4.2
Parent bin: Protein homeostasis > ubiquitin-proteasome system > ubiquitin-fold protein conjugation > SUMO conjugation (sumoylation) > SUMO E3 ligase activities
